Protein translocation > nucleus > nucleocytoplasmic transport > nuclear pore complex (NPC) > inner ring > scaffold nucleoporin (NUP188)
Tarenaya hassleriana, MapMan bin assignment (PLAZA 5.0)

Identifier: 23.5.1.1.2.2
Parent bin: Protein translocation > nucleus > nucleocytoplasmic transport > nuclear pore complex (NPC) > inner ring

Genes assigned to this bin (1):
- THA.LOC104824773
